Phytohormone action > signalling peptides > NCRP (non-cysteine-rich-peptide) category > PNP-peptide activity
Lupinus albus, MapMan bin assignment (PLAZA 5.0)

Identifier: 11.10.1.12
Parent bin: Phytohormone action > signalling peptides > NCRP (non-cysteine-rich-peptide) category
Child terms with annotated genes: Phytohormone action > signalling peptides > NCRP (non-cysteine-rich-peptide) category > PNP-peptide activity > PNP precursor polypeptide (3); Phytohormone action > signalling peptides > NCRP (non-cysteine-rich-peptide) category > PNP-peptide activity > PNP peptide receptor (PNP-R) (4)

Phytohormone action > signalling peptides > NCRP (non-cysteine-rich-peptide) category > PNP-peptide activity > PNP precursor polypeptide (3):
- Lalb_Chr13g0302131
- Lalb_Chr11g0072441
- Lalb_Chr23g0271861

Phytohormone action > signalling peptides > NCRP (non-cysteine-rich-peptide) category > PNP-peptide activity > PNP peptide receptor (PNP-R) (4):
Lalb_Chr05g0217471, Lalb_Chr06g0164351, Lalb_Chr15g0079781, Lalb_Chr21g0307451
